Organism: Zostera marina
Source: MapMan bin assignment (PLAZA 5.0)

Genes assigned to this bin (3):
- Zosma03g17870
- Zosma01g23280
- Zosma04g06640

MapMan bin: Solute transport > primary active transport > P-type ATPase superfamily > P4 family > phospholipid flippase complex > regulatory component ALIS
Identifier: 24.1.2.4.1.2
Parent bin: Solute transport > primary active transport > P-type ATPase superfamily > P4 family > phospholipid flippase complex
